One subsystem of EMBL GEMs Sediminibacillus halophilus CGMCC 1 6199, a genome-scale metabolic model of Sediminibacillus halophilus CGMCC 1 6199: 22 reactions and 20 genes.
The model file names no subsystems; reactions are grouped by the subsystem or pathway that their identifiers have in BiGG, VMH, KEGG or MetaCyc, so a group may be only a fragment of its pathway.

1. Tetrahydrodipicolinate acetyltransferase, EC 2.3.1.-, 2.3.1.89
   Acetyl-CoA + H2O + 2,3,4,5-Tetrahydrodipicolinate => CoA + N Acetyl L 2 amino 6 oxopimelate  (cytosol)
   Genes: WP_074597523.1

2. Acetyl L L diaminopimelate aminotransferase
   L-Glutamate + N Acetyl L 2 amino 6 oxopimelate => 2-Oxoglutarate + N6 Acetyl LL 2 6 diaminopimelate  (cytosol)
   Genes: WP_074597533.1

3. N6 acetyl LL 2 6 diaminoheptanedioate amidohydrolase
   H2O + N6 Acetyl LL 2 6 diaminopimelate <=> LL-2,6-Diaminoheptanedioate + Acetate  (cytosol)
   Genes: WP_083334681.1

4. Ornithine transaminase, EC 2.6.1.13
   2-Oxoglutarate + L Ornithine => L-Glutamate + L-Glutamate 5-semialdehyde  (cytosol)
   Genes: WP_074598116.1

5. Histidinol phosphate transaminase, EC 2.6.1.9
   L-Glutamate + 3-(Imidazol-4-yl)-2-oxopropyl phosphate => 2-Oxoglutarate + H+ + L-Histidinol phosphate  (cytosol)
   Genes: WP_074597138.1 or WP_074597248.1

6. Ornithine transacetylase, EC 2.3.1.35
   N2-Acetyl-L-ornithine + L-Glutamate <=> N-Acetyl-L-glutamate + L Ornithine  (cytosol)
   Genes: WP_074599613.1

7. Ornithine carbamoyltransferase, EC 2.1.3.3
   Carbamoyl phosphate + L Ornithine <=> L-Citrulline + H+ + Phosphate  (cytosol)
   Genes: WP_074600665.1

8. Arginase, EC 3.5.3.1
   L-Arginine + H2O => Urea + L Ornithine  (cytosol)
   Genes: WP_074600820.1

9. D alanyl aminopeptidase, EC 3.4.13.22
   D-Alanyl-D-alanine + H2O => 2 D-Alanine  (extracellular space)
   Genes: WP_074599900.1

10. Dihydroxy acid dehydratase  2 3 dihydroxy 3 methylpentanoate
   (R)-2,3-Dihydroxy-3-methylpentanoate => H2O + R 2 Oxo 3 methylpentanoate  (cytosol)

11. Isoleucine dehydrogenase, EC 1.4.1.20, 1.4.1.9
   H2O + L-Isoleucine + NAD+ <=> H+ + NADH + Ammonium + R 2 Oxo 3 methylpentanoate  (cytosol)
   Genes: WP_074597013.1

12. Imidazole glycerol 3 phosphate synthase, EC 2.4.2.-, 4.1.3.-, 4.3.2.
   L-Glutamine + 5-[(5-phospho-1-deoxyribulos-1-ylamino)methylideneamino]-1-(5-phosphoribosyl)imidazole-4-carboxamide => 5-Amino-1-(5-Phospho-D-ribosyl)imidazole-4-carboxamide + D-erythro-1-(Imidazol-4-yl)glycerol 3-phosphate + L-Glutamate + 2 H+  (cytosol)
   Genes: WP_074597246.1

13. Imidazoleglycerol phosphate dehydratase, EC 4.2.1.19
   D-erythro-1-(Imidazol-4-yl)glycerol 3-phosphate + H+ => H2O + 3-(Imidazol-4-yl)-2-oxopropyl phosphate  (cytosol)
   Genes: WP_074597249.1

14. Imidazolonepropionase, EC 3.5.2, 3.5.2.7
   H2O + 4-Imidazolone-5-propanoate => N-Formimidoyl-L-glutamate  (cytosol)
   Genes: WP_074600122.1

15. Formimidoylglutamase, EC 3.5.3.8
   H2O + N-Formimidoyl-L-glutamate => L-Glutamate + Formamide  (cytosol)
   Genes: WP_074600123.1

16. Methylmalonate semialdehyde dehydrogenase  acylating
   CoA + NAD+ + S Methylmalonate semialdehyde => CO2 + NADH + Propanoyl-CoA  (cytosol)

17. Phosphoribosyl AMP cyclohydrolase, EC 3.5.4.19
   H+ + H2O + 1-(5-Phosphoribosyl)-AMP => 1-(5-Phosphoribosyl)-5-[(5-phosphoribosylamino)methylideneamino]imidazole-4-carboxamide  (cytosol)
   Genes: WP_074597245.1

18. O succinylhomoserine lyase  methanethiol, EC 4.2.99.9
   O-Succinyl-L-homoserine + Methanethiol => H+ + L-Methionine + Succinate  (cytosol)
   Genes: WP_074598703.1

19. L methionine S oxide reductase  H2O2
   Hydrogen peroxide + L-Methionine => H2O + L Methionine S oxide  (cytosol)
   Genes: WP_074597198.1

20. L methionine S oxide reductase  trdrd, EC 1.8.4.13, 1.8.4.14
   Reduced thioredoxin + L Methionine S oxide => H2O + L-Methionine + Oxidized thioredoxin  (cytosol)
   Genes: WP_074597198.1

21. Tryptophanase  L cysteine, EC 4.4.1.1, 4.4.1.28, 4.4.1.8
   L-Cysteine + H2O => H+ + Hydrogen sulfide + Ammonium + Pyruvate  (cytosol)
   Genes: WP_074600416.1

22. 2 keto 4 methylthiobutyrate transamination
   L-Aspartate + 2-keto-4-methylthiobutyrate => L-Methionine + Oxaloacetate  (cytosol)
   Genes: WP_074600682.1

Genes: WP_083334681.1, WP_074597523.1, WP_074597533.1, WP_074600820.1, WP_074599900.1, WP_074600123.1, WP_074597138.1, WP_074597248.1, WP_074597246.1, WP_074597249.1, WP_074597013.1, WP_074600122.1, WP_074597198.1, WP_074600665.1, WP_074598116.1, WP_074599613.1, WP_074597245.1, WP_074598703.1, WP_074600416.1, WP_074600682.1

Subsystem: Amino acids and related molecules